One subsystem of 2796361.3 (emmamglass/ProbioticsAndWomensHealth), a genome-scale metabolic model of Kingella bonacorsii: 4 reactions and 2 genes.
The model file names no subsystems; reactions are grouped by the subsystem or pathway that their identifiers have in BiGG, VMH, KEGG or MetaCyc, so a group may be only a fragment of its pathway.
Gene identifiers with a prefix, such as koa:H3L93_02670, appear to be sequence matches in KEGG and can belong to other species.

1. (S,S)-Butane-2,3-diol:NAD+ oxidoreductase, EC 1.1.1.76
   (S,S)-2,3-Butanediol + NAD <=> NADH + H+ + ACTN  (cytosol)
   Genes: koa:H3L93_02670

2. Acetoin:NAD+ oxidoreductase, EC 1.1.1.-, 1.1.1.304, 1.1.1.5
   ACTN + NAD <=> DTYL + NADH + H+  (cytosol)
   Genes: koa:H3L93_02670

3. (R)-Acetoin:NAD+ oxidoreductase, EC 1.1.1.303
   (-)-acetoin + NAD <=> NADH + H+ + DTYL  (cytosol)
   Genes: koa:H3L93_02670 or koa:H3L93_00510

4. (R,R)-Butane-2,3-diol:NAD+ oxidoreductase, EC 1.1.1.4
   BDOH + NAD <=> NADH + H+ + ACTN  (cytosol)
   Genes: koa:H3L93_02670 or koa:H3L93_00510

Genes: koa:H3L93_02670, koa:H3L93_00510

Subsystem: Butanoate metabolism